Gut microbiome atlas model msp_0235: Purine metabolism
Organism: unclassified Bacteroides (metagenomic species pangenome msp_0235)
66 reactions.
The model file names no subsystems; reactions are grouped by the subsystem or pathway that their identifiers have in BiGG, VMH, KEGG or MetaCyc, so a group may be only a fragment of its pathway.

1. ATP phosphohydrolase (protein-secreting) (rxn00062), EC 3.6.1.3, 3.6.1.5, 3.6.1.8, 3.6.1.15, 3.6.3.1, 3.6.3.2, 3.6.3.3, 3.6.3.4, 3.6.3.5, 3.6.3.6, 3.6.3.7, 3.6.3.8, 3.6.3.9, 3.6.3.10, 3.6.3.11, 3.6.3.12, 3.6.3.14, 3.6.3.15, 3.6.3.16, 3.6.3.17, 3.6.3.18, 3.6.3.19, 3.6.3.20, 3.6.3.21, 3.6.3.22, 3.6.3.23, 3.6.3.24, 3.6.3.25, 3.6.3.26, 3.6.3.27, 3.6.3.28, 3.6.3.29, 3.6.3.30, 3.6.3.31, 3.6.3.32, 3.6.3.33, 3.6.3.34, 3.6.3.35, 3.6.3.36, 3.6.3.37, 3.6.3.38, 3.6.3.39, 3.6.3.40, 3.6.3.41, 3.6.3.42, 3.6.3.43, 3.6.3.44, 3.6.3.46, 3.6.3.47, 3.6.3.48, 3.6.3.49, 3.6.3.50, 3.6.3.51, 3.6.3.52, 3.6.3.53, 3.6.4.1, 3.6.4.2, 3.6.4.3, 3.6.4.4, 3.6.4.5, 3.6.4.6, 3.6.4.7, 3.6.4.8, 3.6.4.9, 3.6.4.10, 3.6.4.11, 3.6.1.-
   H2O + ATP -> ADP + Phosphate + H+  (cytosol)

2. ATP pyrophosphate-lyase (cyclizing) (rxn00065), EC 4.6.1.1
   ATP -> PPi + cAMP  (cytosol)

3. ATP:AMP phosphotransferase (rxn00097), EC 2.7.4.3
   ATP + AMP <-> 2 ADP  (cytosol)

4. AMP phosphoribohydrolase (rxn00131), EC 3.2.2.4
   H2O + AMP <-> ribose-5-phosphate + Adenine  (cytosol)

5. AMP:pyrophosphate phosphoribosyltransferase (rxn00139), EC 2.4.2.7, 2.4.2.8
   PRPP + Adenine -> PPi + AMP  (cytosol)

6. Adenine aminohydrolase (rxn00926), EC 3.5.4.2
   H2O + H+ + Adenine -> NH3 + HYXN  (cytosol)

7. IMP:pyrophosphate phosphoribosyltransferase (rxn00836), EC 2.4.2.8
   PRPP + HYXN -> PPi + IMP  (cytosol)

8. Inosine 5'-monophosphate phosphohydrolase (rxn00831), EC 3.1.3.5, 3.1.3.5
   H2O + IMP -> Phosphate + H+ + Inosine  (cytosol)

9. inosine:orthophosphate ribosyltransferase (rxn01358), EC 2.4.2.1, 2.4.2.15
   Phosphate + H+ + Inosine <-> HYXN + Ribose 1-phosphate  (cytosol)

10. Deoxyinosine:orthophosphate ribosyltransferase (rxn01985), EC 2.4.2.1, 2.4.2.4
   Phosphate + H+ + Deoxyinosine <-> HYXN + deoxyribose-1-phosphate  (cytosol)

11. Deoxyguanosine:orthophosphate ribosyltransferase (rxn01446), EC 2.4.2.1, 2.4.2.4
   Phosphate + H+ + Deoxyguanosine <-> Guanine + deoxyribose-1-phosphate  (cytosol)

12. GMP:pyrophosphate phosphoribosyltransferase (rxn00915), EC 2.4.2.7, 2.4.2.8, 2.4.2.22
   PRPP + Guanine -> PPi + GMP  (cytosol)

13. ATP:(d)GMP phosphotransferase (rxn00239), EC 2.7.4.8
   ATP + GMP <-> ADP + GDP  (cytosol)

14. Guanosine 5'-monophosphate phosphohydrolase (rxn00913), EC 3.1.3.5, 3.1.3.5
   H2O + GMP -> Phosphate + H+ + Guanosine  (cytosol)

15. guanosine:orthophosphate ribosyltransferase (rxn01548), EC 2.4.2.1, 2.4.2.15
   Phosphate + H+ + Guanosine <-> Guanine + Ribose 1-phosphate  (cytosol)

16. Guanine aminohydrolase (rxn01225), EC 3.5.4.3
   H2O + H+ + Guanine -> NH3 + XAN  (cytosol)

17. XMP:pyrophosphate phosphoribosyltransferase (rxn01544), EC 2.4.2.22, 2.4.2.8
   PRPP + XAN -> PPi + XMP  (cytosol)

18. IMP:NAD+ oxidoreductase (rxn00834), EC 1.1.1.205
   H2O + NAD + IMP <-> NADH + H+ + XMP  (cytosol)

19. Xanthosine-5'-phosphate:ammonia ligase (AMP-forming) (rxn00916), EC 6.3.4.1, 6.3.5.2
   ATP + NH3 + XMP <-> PPi + AMP + H+ + GMP  (cytosol)

20. Xanthosine-5'-phosphate:L-glutamine amido-ligase (AMP-forming) (rxn00917), EC 6.3.5.2
   H2O + ATP + L-Glutamine + XMP -> PPi + AMP + L-Glutamate + H+ + GMP  (cytosol)

21. Xanthosine 5'-phosphate phosphohydrolase (rxn01961), EC 3.1.3.5, 3.1.3.5
   H2O + XMP -> Phosphate + H+ + Xanthosine  (cytosol)

22. Xanthosine:orthophosphate ribosyltransferase (rxn01649), EC 2.4.2.1
   Phosphate + H+ + Xanthosine <-> XAN + Ribose 1-phosphate  (cytosol)

23. Adenosine:orthophosphate ribosyltransferase (rxn01138), EC 2.4.2.1
   Phosphate + H+ + Adenosine <-> Adenine + Ribose 1-phosphate  (cytosol)

24. Deoxyadenosine:orthophosphate ribosyltransferase (rxn01859), EC 2.4.2.1, 2.4.2.4
   Phosphate + H+ + Deoxyadenosine <-> Adenine + deoxyribose-1-phosphate  (cytosol)

25. IMP 1,2-hydrolase (decyclizing) (rxn00832), EC 3.5.4.10
   H2O + IMP <-> FAICAR  (cytosol)

26. IMP:L-aspartate ligase (GDP-forming) (rxn00838), EC 6.3.4.4
   GTP + L-Aspartate + IMP <-> Phosphate + GDP + 2 H+ + Adenylosuccinate  (cytosol)

27. N6-(1,2-Dicarboxyethyl)AMP AMP-lyase (rxn00800), EC 4.3.2.2
   Adenylosuccinate <-> AMP + Fumarate  (cytosol)

28. 1-(5'-Phosphoribosyl)-5-amino-4-(N-succinocarboxamide)-imidazole (rxn03136), EC 4.3.2.2
   SAICAR <-> Fumarate + AICAR  (cytosol)

29. 10-Formyltetrahydrofolate:5'-phosphoribosyl-5-amino-4- (rxn03137), EC 2.1.2.3
   10-Formyltetrahydrofolate + AICAR -> Tetrahydrofolate + FAICAR  (cytosol)

30. Adenosine 5'-monophosphate phosphohydrolase (rxn00132), EC 3.1.3.5, 3.1.3.5
   H2O + AMP -> Phosphate + H+ + Adenosine  (cytosol)

31. ATP:adenosine 5'-phosphotransferase (rxn00134), EC 2.7.1.20, 2.7.1.74
   ATP + Adenosine -> ADP + AMP  (cytosol)

32. ATP:nucleoside-diphosphate phosphatransferase (rxn00237), EC 2.7.4.6
   ATP + GDP <-> ADP + GTP  (cytosol)

33. ATP:nucleoside-diphosphate phosphatransferase (rxn00238), EC 2.7.4.6
   ATP + NDP <-> ADP + NTP  (cytosol)

34. Guanosine-3',5'-bis(diphosphate) 3'-pyrophosphohydrolase (rxn00242), EC 3.1.7.2
   H2O + Guanosine 3',5'-bis(diphosphate) -> PPi + GDP  (cytosol)

35. Guanosine 5'-triphosphate pyrophosphohydrolase (rxn00301), EC 3.6.1.8, 3.6.1.19
   H2O + GTP -> PPi + GMP  (cytosol)

36. ATP:GTP 3'-pyrophosphotransferase (rxn00303), EC 2.7.6.5
   ATP + GTP -> AMP + Guanosine 5'-triphosphate,3'-diphosphate  (cytosol)

37. GTP:pyruvate O2-phosphotransferase (rxn00304), EC 2.7.1.40
   GDP + Phosphoenolpyruvate -> Pyruvate + GTP  (cytosol)

38. GTP pyrophosphate-lyase (cyclizing) (rxn00307), EC 4.6.1.1, 4.6.1.2
   GTP -> PPi + cGMP  (cytosol)

39. ATP:sulfate adenylyltransferase (rxn00379), EC 2.7.7.4
   ATP + Sulfate + H+ -> PPi + APS  (cytosol)

40. ATP:adenylylsulfate 3'-phosphotransferase (rxn00361), EC 2.7.1.25
   ATP + APS -> ADP + 3-phosphoadenylylsulfate  (cytosol)

41. ATP:nucleoside-diphosphate phosphatransferase (rxn00515), EC 2.7.4.6
   ATP + IDP <-> ADP + ITP  (cytosol)

42. Inosine 5'-triphosphate pyrophosphohydrolase (rxn00514), EC 3.6.1.8, 3.6.1.19
   H2O + ITP -> PPi + IMP  (cytosol)

43. ADPribose ribophosphohydrolase (rxn00775), EC 3.6.1.13
   H2O + ADPribose -> AMP + ribose-5-phosphate  (cytosol)

44. 5-Phosphoribosylamine:pyrophosphate phosphoribosyltransferase (rxn00790), EC 2.4.2.14
   H2O + L-Glutamine + PRPP -> PPi + L-Glutamate + 5-Phosphoribosylamine  (cytosol)

45. 5-Phospho-D-ribosylamine:glycine ligase (ADP-forming) (rxn02895), EC 6.3.4.13
   ATP + Glycine + 5-Phosphoribosylamine -> ADP + Phosphate + H+ + GAR  (cytosol)

46. 10-Formyltetrahydrofolate:5'-phosphoribosylglycinamide (rxn03004), EC 2.1.2.2
   10-Formyltetrahydrofolate + GAR -> H+ + Tetrahydrofolate + N-Formyl-GAR  (cytosol)

47. 5'-Phosphoribosylformylglycinamide:L-glutamine amido-ligase (rxn03084), EC 6.3.5.3
   H2O + ATP + L-Glutamine + N-Formyl-GAR -> ADP + Phosphate + L-Glutamate + H+ + 5'-Phosphoribosylformylglycinamidine  (cytosol)

48. 2-(Formamido)-N1-(5-phosphoribosyl)acetamidine cyclo-ligase (rxn02937), EC 6.3.3.1
   ATP + 5'-Phosphoribosylformylglycinamidine <-> ADP + Phosphate + H+ + AIR  (cytosol)

49. XTP pyrophosphohydrolase (rxn01962), EC 3.6.1.19
   H2O + XTP -> PPi + XMP  (cytosol)

50. ATP:nucleoside-diphosphate phosphatransferase (rxn02517), EC 2.7.4.6
   ATP + dIDP <-> ADP + dITP  (cytosol)

51. 2'-Deoxyinosine-5'-triphosphate pyrophosphohydrolase (rxn02518), EC 3.6.1.19
   H2O + dITP -> PPi + dIMP  (cytosol)

52. 2',3'-Cyclic AMP 3'-nucleotidohydrolase (rxn02521), EC 3.1.4.16
   H2O + 2',3'-Cyclic AMP -> 3'-AMP  (cytosol)

53. 3'-Adenosine monophosphate phosphohydrolase (rxn01139), EC 3.1.3.6
   H2O + 3'-AMP -> Phosphate + H+ + Adenosine  (cytosol)

54. 1-(5'-Phosphoribosyl)-5-amino-4-imidazolecarboxamide:pyrophosphate (rxn03039), EC 2.4.2.7
   PRPP + 5-Amino-4-imidazolecarboxyamide -> PPi + AICAR  (cytosol)

55. 1-(5-Phosphoribosyl)-5-amino-4-carboxyimidazole:L-aspartate ligase (rxn03147), EC 6.3.2.6
   ATP + L-Aspartate + 5'-Phosphoribosyl-4-carboxy-5-aminoimidazole -> ADP + Phosphate + 2 H+ + SAICAR  (cytosol)

56. 2',3'-Cyclic GMP 3'-nucleotidohydrolase (rxn03483), EC 3.1.4.16
   H2O + 2',3'-Cyclic GMP -> Gp  (cytosol)

57. Guanosine 3'-phosphate phosphohydrolase (rxn01549), EC 3.1.3.6
   H2O + Gp -> Phosphate + H+ + Guanosine  (cytosol)

58. 5-carboxyamino-1-(5-phospho-D-ribosyl)imidazole carboxymutase (rxn05115), EC 5.4.99.18
   5'-Phosphoribosyl-4-carboxy-5-aminoimidazole -> H+ + 5-phosphoribosyl-5-carboxyaminoimidazole  (cytosol)

59. Ribonucleotide reductase: GDP (rxn05233), EC 1.17.4.1
   GDP + trdrd -> H2O + dGDP + trdox  (cytosol)

60. ATP:nucleoside-diphosphate phosphatransferase (rxn01353), EC 2.7.4.6
   ATP + dGDP <-> ADP + dGTP  (cytosol)

61. 2'-Deoxyguanosine 5'-triphosphate pyrophosphohydrolase (rxn01351), EC 3.6.1.19
   H2O + dGTP -> PPi + dGMP  (cytosol)

62. 2'-Deoxyguanosine 5'-monophosphate phosphohydrolase (rxn01445), EC 3.1.3.5, 3.1.3.5
   H2O + dGMP -> Phosphate + H+ + Deoxyguanosine  (cytosol)

63. dGTP triphosphohydrolase (rxn01352), EC 3.1.5.1
   H+ + Deoxyguanosine + Triphosphate -> H2O + dGTP  (cytosol)

64. ATP:(d)GMP phosphotransferase (rxn01509), EC 2.7.4.12, 2.7.4.8
   ATP + dGMP <-> ADP + dGDP  (cytosol)

65. dATP:pyruvate O2-phosphotransferase (rxn01354), EC 2.7.1.40
   Phosphoenolpyruvate + dGDP -> Pyruvate + dGTP  (cytosol)

66. Ribonucleotide reductase: GTP (rxn05234), EC 1.17.4.2
   GTP + trdrd -> H2O + dGTP + trdox  (cytosol)